Lipoprotein biosynthesis (diacylglyceryl transfer) in Massilia litorea

Class: Protein modification. Proteins placed by automatic annotation (unreviewed entries).

Member: phosphatidylglycerol--prolipoprotein diacylglyceryl transferase (EC 2.5.1.145). Genes: lgt (LPB04_10260, A0A7L9U979)
  L-cysteinyl-[prolipoprotein] + a 1,2-diacyl-sn-glycero-3-phospho-(1'-sn-glycerol) = an S-1,2-diacyl-sn-glyceryl-L-cysteinyl-[prolipoprotein] + sn-glycerol 1-phosphate + H(+) [RHEA:56712]
